Organism: Petunia axillaris
Source: MapMan bin assignment (PLAZA 5.0)

Genes assigned to this bin (1):
- Peaxi162Scf00332g00329

MapMan bin: Protein translocation > nucleus > nucleocytoplasmic transport > nuclear pore complex (NPC) > outer ring > scaffold nucleoporin (NUP96/MOS3)
Identifier: 23.5.1.1.1.4
Parent bin: Protein translocation > nucleus > nucleocytoplasmic transport > nuclear pore complex (NPC) > outer ring
